CDP-diacylglycerol biosynthesis in Piaya cayana

Class: Phospholipid metabolism. Proteins placed by automatic annotation (unreviewed entries).

Sub-pathway: CDP-diacylglycerol from sn-glycerol 3-phosphate
Step 3 of 3: phosphatidate cytidylyltransferase (EC 2.7.7.41). Genes: Cds1 (PIACAY_R12270, A0A850XSE7)
  a 1,2-diacyl-sn-glycero-3-phosphate + CTP + H(+) = a CDP-1,2-diacyl-sn-glycerol + diphosphate [RHEA:16229]
  1,2-di-(9Z,12Z-octadecadienoyl)-sn-glycero-3-phosphate + CTP + H(+) = 1,2-di-(9Z,12Z-octadecadienoyl)-sn-glycero-3-cytidine-5'-diphosphate + diphosphate [RHEA:45672]
  1-octadecanoyl-2-(5Z,8Z,11Z,14Z-eicosatetraenoyl)-sn-glycero-3-phosphate + CTP + H(+) = 1-octadecanoyl-2-(5Z,8Z,11Z,14Z-eicosatetraenoyl)-sn-glycero-3-cytidine-5'-diphosphate + diphosphate [RHEA:45648]
  1-octadecanoyl-2-(9Z-octadecenoyl)-sn-glycero-3-phosphate + CTP + H(+) = 1-octadecanoyl-2-(9Z-octadecenoyl)-sn-glycero-3-cytidine-5'-diphosphate + diphosphate [RHEA:45664]
  1-hexadecanoyl-2-(5Z,8Z,11Z,14Z-eicosatetraenoyl)-sn-glycero-3-phosphate + CTP + H(+) = 1-hexadecanoyl-2-(5Z,8Z,11Z,14Z-eicosatetraenoyl)-sn-glycero-3-cytidine-5'-diphosphate + diphosphate [RHEA:45652]
  1,2-di-(5Z,8Z,11Z,14Z)-eicosatetraenoyl-sn-glycero-3-phosphate + CTP + H(+) = 1,2-di-(5Z,8Z,11Z,14Z-eicosatetraenoyl)-sn-glycero-3-cytidine-5'-diphosphate + diphosphate [RHEA:45656]
  1,2-di-(9Z-octadecenoyl)-sn-glycero-3-phosphate + CTP + H(+) = 1,2-di-(9Z-octadecenoyl)-sn-glycero-3-cytidine-5'-diphosphate + diphosphate [RHEA:45676]
  1-octadecanoyl-2-(9Z,12Z-octadecadienoyl)-sn-glycero-3-phosphate + CTP + H(+) = 1-octadecanoyl-2-(9Z,12Z-octadecadienoyl)-sn-glycero-3-cytidine-5'-diphosphate + diphosphate [RHEA:45660]
  1-octadecanoyl-2-(4Z,7Z,10Z,13Z,16Z,19Z-docosahexaenoyl)-sn-glycero-3-phosphate + CTP + H(+) = 1-octadecanoyl-2-(4Z,7Z,10Z,13Z,16Z,19Z-docosahexaenoyl)-sn-glycero-3-cytidine-5'-diphosphate + diphosphate [RHEA:45668]
Step 3 of 3: phosphatidate cytidylyltransferase (EC 2.7.7.41). Genes: Cds2 (PIACAY_R06647, A0A850WHF3)
  a 1,2-diacyl-sn-glycero-3-phosphate + CTP + H(+) = a CDP-1,2-diacyl-sn-glycerol + diphosphate [RHEA:16229]
  1,2-di-(9Z,12Z-octadecadienoyl)-sn-glycero-3-phosphate + CTP + H(+) = 1,2-di-(9Z,12Z-octadecadienoyl)-sn-glycero-3-cytidine-5'-diphosphate + diphosphate [RHEA:45672]
  1-octadecanoyl-2-(9Z-octadecenoyl)-sn-glycero-3-phosphate + CTP + H(+) = 1-octadecanoyl-2-(9Z-octadecenoyl)-sn-glycero-3-cytidine-5'-diphosphate + diphosphate [RHEA:45664]
  1-octadecanoyl-2-(9Z,12Z-octadecadienoyl)-sn-glycero-3-phosphate + CTP + H(+) = 1-octadecanoyl-2-(9Z,12Z-octadecadienoyl)-sn-glycero-3-cytidine-5'-diphosphate + diphosphate [RHEA:45660]
  1,2-di-(9Z-octadecenoyl)-sn-glycero-3-phosphate + CTP + H(+) = 1,2-di-(9Z-octadecenoyl)-sn-glycero-3-cytidine-5'-diphosphate + diphosphate [RHEA:45676]
  1,2-di-(5Z,8Z,11Z,14Z)-eicosatetraenoyl-sn-glycero-3-phosphate + CTP + H(+) = 1,2-di-(5Z,8Z,11Z,14Z-eicosatetraenoyl)-sn-glycero-3-cytidine-5'-diphosphate + diphosphate [RHEA:45656]
  1-octadecanoyl-2-(4Z,7Z,10Z,13Z,16Z,19Z-docosahexaenoyl)-sn-glycero-3-phosphate + CTP + H(+) = 1-octadecanoyl-2-(4Z,7Z,10Z,13Z,16Z,19Z-docosahexaenoyl)-sn-glycero-3-cytidine-5'-diphosphate + diphosphate [RHEA:45668]
  1-hexadecanoyl-2-(5Z,8Z,11Z,14Z-eicosatetraenoyl)-sn-glycero-3-phosphate + CTP + H(+) = 1-hexadecanoyl-2-(5Z,8Z,11Z,14Z-eicosatetraenoyl)-sn-glycero-3-cytidine-5'-diphosphate + diphosphate [RHEA:45652]
  1-octadecanoyl-2-(5Z,8Z,11Z,14Z-eicosatetraenoyl)-sn-glycero-3-phosphate + CTP + H(+) = 1-octadecanoyl-2-(5Z,8Z,11Z,14Z-eicosatetraenoyl)-sn-glycero-3-cytidine-5'-diphosphate + diphosphate [RHEA:45648]

Not placed at a step:
Other members. Genes: Tamm41 (PIACAY_R01031, A0A850WUI4)
